Organism: Litchfieldia salsa. Proteins placed by automatic annotation (unreviewed entries).

Sub-pathway: iminoaspartate from L-aspartate (oxidase route)
Step 1 of 1: L-aspartate oxidase (EC 1.4.3.16). Genes: SAMN05216565_1067 (A0A1H0V4B6)
  L-aspartate + O2 = iminosuccinate + H2O2 [RHEA:25876]

Sub-pathway: nicotinate D-ribonucleotide from nicotinate
Step 1 of 1: nicotinate phosphoribosyltransferase (EC 6.3.4.21). Genes: SAMN05216565_11565 (A0A1H0WUP9)
  5-phospho-alpha-D-ribose 1-diphosphate + nicotinate + ATP + H2O = nicotinate beta-D-ribonucleotide + ADP + phosphate + diphosphate [RHEA:36163]
Step 1 of 1: nicotinate phosphoribosyltransferase (EC 6.3.4.21); nicotinate-nucleotide diphosphorylase (carboxylating) (EC 2.4.2.19). Genes: SAMN05216565_101183 (A0A1H0P7F5)
  5-phospho-alpha-D-ribose 1-diphosphate + nicotinate + ATP + H2O = nicotinate beta-D-ribonucleotide + ADP + phosphate + diphosphate [RHEA:36163]
  nicotinate beta-D-ribonucleotide + CO2 + diphosphate = quinolinate + 5-phospho-alpha-D-ribose 1-diphosphate + 2 H(+) [RHEA:12733]

Sub-pathway: quinolinate from iminoaspartate
Step 1 of 1: quinolinate synthase (EC 2.5.1.72). Genes: nadA (SAMN05216565_1069, A0A1H0V524)
  iminosuccinate + dihydroxyacetone phosphate = quinolinate + phosphate + 2 H2O + H(+) [RHEA:25888]

Sub-pathway: nicotinate D-ribonucleotide from quinolinate
Step 1 of 1: nicotinate-nucleotide diphosphorylase (carboxylating) (EC 2.4.2.19). Genes: SAMN05216565_1068 (A0A1H0V4C8)
  nicotinate beta-D-ribonucleotide + CO2 + diphosphate = quinolinate + 5-phospho-alpha-D-ribose 1-diphosphate + 2 H(+) [RHEA:12733]

Sub-pathway: deamido-NAD(+) from nicotinate D-ribonucleotide
Step 1 of 1: nicotinate-nucleotide adenylyltransferase (EC 2.7.7.18). Genes: nadD (SAMN05216565_10688, A0A1H0V825)
  nicotinate beta-D-ribonucleotide + ATP + H(+) = deamido-NAD(+) + diphosphate [RHEA:22860]

Sub-pathway: NAD(+) from deamido-NAD(+) (ammonia route)
Step 1 of 1: NAD(+) synthase (EC 6.3.1.5). Genes: nadE (SAMN05216565_106217, A0A1H0VE12)
  deamido-NAD(+) + NH4(+) + ATP = AMP + diphosphate + NAD(+) + H(+) [RHEA:21188]

Pathway: NAD(+) biosynthesis (cofactor biosynthesis) in Litchfieldia salsa.
